L-cysteine biosynthesis I

Organism: Zea mays NC358
Source: MaizeGDB_E2P2_NC358 E2P2 pathway table (computationally predicted pathway/genome database)

Reaction steps:
1. L-serine + acetyl-CoA => O-acetyl-L-serine + coenzyme A (EC 2.3.1.30; SERINE-O-ACETTRAN-RXN)
   enzyme: serine O-acetyltransferase, encoded by Zm00037ab002830, Zm00037ab008430, Zm00037ab110460, Zm00037ab297460, Zm00037ab365910
2. O-acetyl-L-serine + hydrogen sulfide => L-cysteine + acetate + H+ (EC 2.5.1.47; ACSERLY-RXN)
   enzyme: cysteine synthase, encoded by Zm00037ab009090, Zm00037ab032640, Zm00037ab041360, Zm00037ab083640, Zm00037ab089180, Zm00037ab127600, Zm00037ab150740, Zm00037ab338150, Zm00037ab380940, Zm00037ab381050, Zm00037ab381060, Zm00037ab381100, Zm00037ab381150

Genes (18): Zm00037ab002830, Zm00037ab008430, Zm00037ab110460, Zm00037ab297460, Zm00037ab365910, Zm00037ab009090, Zm00037ab032640, Zm00037ab041360, Zm00037ab083640, Zm00037ab089180, Zm00037ab127600, Zm00037ab150740, Zm00037ab338150, Zm00037ab380940, Zm00037ab381050, Zm00037ab381060, Zm00037ab381100, Zm00037ab381150

Identifier: CYSTSYN-PWY
Pathway class: L-cysteine Biosynthesis
Linked pathways: L-cysteine -> L-methionine biosynthesis I; L-serine -> L-serine biosynthesis I
Evidence in the reference record: experimental

Summary (from the reference record of this pathway):
Cysteine biosynthesis represents the final step of sulfate assimilatory reduction and the sole entry point of reduced sulfur into an organic form in plants. Serine provides the amino acid backbone for cysteine synthesis which proceeds via the acetyl-activated intermediate O-acetylserine. Cysteine is not only a protein constituent, but a substrate for methionine biosynthesis, and a precursor for the synthesis of essential molecules such as glutathione, thiamine, biotin and coenzyme A. Both enzymes and the whole pathway occur in plastids, cytosol, and mitochondria. There are possible cross-talk and compensation of cysteine biosynthesis among the three subcellular locations[PMID 17293560]. Regulation mechanisms (reviewed in[PMID 16386330]): SAT activity limits the rate of cysteine formation. The cytosolic SAT isoforms are feedback inhibited by cysteine. In addition, SAT activity is regulated via the cysteine synthase complex (CSC) which consists of a dimmer of homotrimer SAT and a homodimer OAS-TL. By forming the complex, SAT becomes active whereas OAS-TL becomes inactive. When sulfide is in limited supply and OAS accumulates, it triggers the dissociation of the CSC complex. Thus SAT becomes inactive and consequently the consumption of serine and acetyl-CoA stops. The Arabidopsis genome contains five SAT genes and nine OAS-TL genes. SAT1, 3 and 5 are the predominantly expressed isoforms. The high Km of SAT2 and 4 suggests these two isoforms not likely important for cysteine biosynthesis in vivo[PMID 15579666]. OAS-TL A1, B and C are the three most expressed OAS-TL genes and the activities of the three isoforms have been characterized[PMID 10940562].
